# Protein biosynthesis > ribosome biogenesis > rRNA biosynthesis > post-transcriptional rRNA modification > methylation > rRNA guanosine methyltransferase (RID2/Bud23/WBSCR22)

Organism: Gossypium hirsutum
Source: MapMan bin assignment (PLAZA 5.0)

Genes assigned to this bin (2):
- Gohir.A08G018100
- Gohir.D08G028700

Identifier: 17.1.1.2.1.4
Parent bin: Protein biosynthesis > ribosome biogenesis > rRNA biosynthesis > post-transcriptional rRNA modification > methylation
